Citrate cycle (TCA cycle) - Aggregatimonas sangjinii
KEGG pathway asag00020
Organism: Aggregatimonas sangjinii (Prokaryotes > Bacteria > Bacteroidota > Aggregatimonas)
The steps and any description are KEGG's general ones. This genome's genes are matched to them by orthology.
Class: Metabolism > Carbohydrate metabolism

The citrate cycle (TCA cycle, Krebs cycle) is an important aerobic pathway for the final steps of the oxidation of carbohydrates and fatty acids. The cycle starts with acetyl-CoA, the activated form of acetate, derived from glycolysis and pyruvate oxidation for carbohydrates and from beta oxidation of fatty acids. The two-carbon acetyl group in acetyl-CoA is transferred to the four-carbon compound of oxaloacetate to form the six-carbon compound of citrate. In a series of reactions two carbons in citrate are oxidized to CO2 and the reaction pathway supplies NADH for use in the oxidative phosphorylation and other metabolic processes. The pathway also supplies important precursor metabolites including 2-oxoglutarate. At the end of the cycle the remaining four-carbon part is transformed back to oxaloacetate. According to the genome sequence data, many organisms seem to lack genes for the full cycle, but contain genes for specific segments.

Citrate cycle (TCA cycle, Krebs cycle) (module M00009, complete in this genome)
1. Acetyl-CoA + Oxaloacetate <=> Citrate. Citrate + CoA <=> Acetyl-CoA + H2O + Oxaloacetate (R00351, EC 2.3.3.1). Catalysed by citrate synthase: FGM00_13305.
2. Citrate <=> Isocitrate. Citrate <=> cis-Aconitate + H2O (R01325, EC 4.2.1.3). Catalysed by aconitate hydratase A / 2-methylisocitrate dehydratase: FGM00_11480. Then: Isocitrate <=> cis-Aconitate + H2O (R01900, EC 4.2.1.3). Catalysed by aconitate hydratase A / 2-methylisocitrate dehydratase: FGM00_11480. Alternatively: Citrate <=> Isocitrate (R01324, EC 4.2.1.3). Catalysed by aconitate hydratase A / 2-methylisocitrate dehydratase: FGM00_11480.
3. Isocitrate => 2-Oxoglutarate. Isocitrate + NADP+ <=> Oxalosuccinate + NADPH + H+ (R01899, EC 1.1.1.42). Catalysed by isocitrate dehydrogenase: FGM00_09300. Then: Oxalosuccinate <=> 2-Oxoglutarate + CO2 (R00268, EC 1.1.1.42). Catalysed by isocitrate dehydrogenase: FGM00_09300. Alternatively: Isocitrate + NADP+ <=> 2-Oxoglutarate + CO2 + NADPH + H+ (R00267, EC 1.1.1.42). Catalysed by isocitrate dehydrogenase: FGM00_09300.
4. 2-Oxoglutarate + Enzyme N6-(lipoyl)lysine => [Dihydrolipoyllysine-residue succinyltransferase] S-succinyldihydrolipoyllysine. 2-Oxoglutarate + Thiamin diphosphate <=> 3-Carboxy-1-hydroxypropyl-ThPP + CO2 (R00621, EC 1.2.4.2). Catalysed by 2-oxoglutarate dehydrogenase E1 component: FGM00_14575. Then: 3-Carboxy-1-hydroxypropyl-ThPP + Enzyme N6-(lipoyl)lysine <=> [Dihydrolipoyllysine-residue succinyltransferase] S-succinyldihydrolipoyllysine + Thiamin diphosphate (R03316, EC 1.2.4.2). Catalysed by 2-oxoglutarate dehydrogenase E1 component: FGM00_14575. Alternatively: 2-Oxoglutarate + Enzyme N6-(lipoyl)lysine <=> [Dihydrolipoyllysine-residue succinyltransferase] S-succinyldihydrolipoyllysine + CO2 (R01700, EC 1.2.4.2). Catalysed by 2-oxoglutarate dehydrogenase E1 component: FGM00_14575.
5. [Dihydrolipoyllysine-residue succinyltransferase] S-succinyldihydrolipoyllysine <=> Succinyl-CoA + Enzyme N6-(dihydrolipoyl)lysine. Succinyl-CoA + Enzyme N6-(dihydrolipoyl)lysine <=> CoA + [Dihydrolipoyllysine-residue succinyltransferase] S-succinyldihydrolipoyllysine (R02570, EC 2.3.1.61). Catalysed by 2-oxoglutarate dehydrogenase E2 component (dihydrolipoamide succinyltransferase): FGM00_03775, odhB (FGM00_14570).
6. Enzyme N6-(dihydrolipoyl)lysine <=> Enzyme N6-(lipoyl)lysine. Enzyme N6-(dihydrolipoyl)lysine + NAD+ <=> Enzyme N6-(lipoyl)lysine + NADH + H+ (R07618, EC 1.8.1.4). Catalysed by dihydrolipoyl dehydrogenase: lpdA (FGM00_04145), lpdA (FGM00_08275).
7. Succinyl-CoA <=> Succinate. ATP + Succinate + CoA <=> ADP + Orthophosphate + Succinyl-CoA (R00405, EC 6.2.1.5). Catalysed by succinyl-CoA synthetase alpha subunit: sucD (FGM00_06745); succinyl-CoA synthetase beta subunit: sucC (FGM00_11940).
8. Succinate <=> Fumarate. Quinone + Succinate <=> Hydroquinone + Fumarate (R02164, EC 1.3.5.1). Catalysed by succinate dehydrogenase flavoprotein subunit: FGM00_11115, FGM00_17330; succinate dehydrogenase iron-sulfur subunit: FGM00_11120, FGM00_17335; succinate dehydrogenase cytochrome b subunit: FGM00_11110, FGM00_17325.
9. Fumarate <=> (S)-Malate. (S)-Malate <=> Fumarate + H2O (R01082, EC 4.2.1.2). Catalysed by fumarate hydratase, class II: fumC (FGM00_08610).
10. (S)-Malate <=> Oxaloacetate. (S)-Malate + NAD+ <=> Oxaloacetate + NADH + H+ (R00342, EC 1.1.1.37). Catalysed by malate dehydrogenase: mdh (FGM00_12635).

Pyruvate oxidation, pyruvate => acetyl-CoA (module M00307, complete in this genome)
1. Pyruvate + Thiamin diphosphate => 2-(alpha-Hydroxyethyl)thiamine diphosphate. Pyruvate + Thiamin diphosphate <=> 2-(alpha-Hydroxyethyl)thiamine diphosphate + CO2 (R00014, EC 1.2.4.1). Catalysed by pyruvate dehydrogenase E1 component subunit alpha: pdhA (FGM00_01865); pyruvate dehydrogenase E1 component subunit beta: FGM00_02020.
2. 2-(alpha-Hydroxyethyl)thiamine diphosphate + Enzyme N6-(lipoyl)lysine <=> [Dihydrolipoyllysine-residue acetyltransferase] S-acetyldihydrolipoyllysine + Thiamin diphosphate (R03270, EC 1.2.4.1). Catalysed by pyruvate dehydrogenase E1 component subunit alpha: pdhA; pyruvate dehydrogenase E1 component subunit beta: FGM00_02020.
3. [Dihydrolipoyllysine-residue acetyltransferase] S-acetyldihydrolipoyllysine <=> Acetyl-CoA + Enzyme N6-(dihydrolipoyl)lysine. Acetyl-CoA + Enzyme N6-(dihydrolipoyl)lysine <=> CoA + [Dihydrolipoyllysine-residue acetyltransferase] S-acetyldihydrolipoyllysine (R02569, EC 2.3.1.12). Catalysed by pyruvate dehydrogenase E2 component (dihydrolipoyllysine-residue acetyltransferase): FGM00_01870.
* Alternative to steps 1-3: Pyruvate => Acetyl-CoA. Pyruvate + CoA + NAD+ <=> Acetyl-CoA + CO2 + NADH + H+ (R00209, EC 1.2.1.104). Catalysed by pyruvate dehydrogenase E1 component subunit alpha: pdhA; pyruvate dehydrogenase E1 component subunit beta: FGM00_02020; dihydrolipoyl dehydrogenase: lpdA; pyruvate dehydrogenase E2 component (dihydrolipoyllysine-residue acetyltransferase): FGM00_01870.
4. Enzyme N6-(dihydrolipoyl)lysine <=> Enzyme N6-(lipoyl)lysine. Reaction R07618 (lpdA), as in step 6 of module M00009.

Further reactions
* Oxaloacetate => Phosphoenolpyruvate. ATP + Oxaloacetate <=> ADP + Phosphoenolpyruvate + CO2 (R00341, EC 4.1.1.49). Catalysed by phosphoenolpyruvate carboxykinase (ATP): pckA (FGM00_00055).
* Pyruvate => Oxaloacetate. ATP + Pyruvate + HCO3- <=> ADP + Orthophosphate + Oxaloacetate (R00344, EC 6.4.1.1). Catalysed by pyruvate carboxylase: FGM00_03365; pyruvate carboxylase subunit A: accC (FGM00_00625).

Modules complete in this genome
* Citrate cycle, first carbon oxidation, oxaloacetate => 2-oxoglutarate (M00010)
* Citrate cycle, second carbon oxidation, 2-oxoglutarate => oxaloacetate (M00011)
* Gluconeogenesis, oxaloacetate => fructose-6P (M00003)
* Citrate cycle (TCA cycle, Krebs cycle) (M00009)
* Pyruvate oxidation, pyruvate => acetyl-CoA (M00307)
